Mycolic acid biosynthesis - Shewanella mangrovisoli
KEGG pathway smay00074
Organism: Shewanella mangrovisoli (Prokaryotes > Bacteria > other Gammaproteobacteria > Shewanella)
Derived from the reference map by orthology, which does not show that the pathway is active here.
Class: Metabolism > Lipid metabolism

Mycolic acids are alpha-alkyl, beta-hydroxy long-chain fatty acids, which are essential components of the cell walls of mycobacteria and related bacteria such as Nocardia and Rhodococcus. The structures of mycolic acids are composed of a meromycolic chain and an alpha-branch. Functional groups and carbon chain lengths vary depending on the genus, species and strain levels of bacteria. Corynebacteria also synthesize mycolic acids, called corynomycolic acids, which are shorter and less modified than mycobacterial mycolic acids. In mycobacteria, the biosynthetic pathway starts with de novo synthesis and elongation of fatty acids by FAS I and FAS II, respectively. FAS II products undergo further elongation, desaturation and modification to produce meromycolic acids, while carboxylation of very-long-chain acyl-CoA further elongated by FAS I yields carboxyacyl-CoA (alpha-branch). Mycolic beta-ketoester formed by condensation of the activated meromycolic chain and the carboxylated acyl chain, upon reduction, leads to the mature mycolate, TMM (trehalose monomycolate). Mycolyltransferase (Ag85) then catalyzes the transfer of a mycolate from TMM to the cell wall arabinogalactan and to other TMMs to form mAGP and TDM (trehalose dimycolate), respectively.

Reactions
Malonyl-CoA + Acyl-carrier protein => Malonyl-[acyl-carrier protein]. Malonyl-CoA + Acyl-carrier protein <=> CoA + Malonyl-[acyl-carrier protein] (R01626, EC 2.3.1.39). Catalysed by [acyl-carrier-protein] S-malonyltransferase: fabD (K0H60_12930).
Apo-[acyl-carrier protein] => Acyl-carrier protein. CoA + Apo-[acyl-carrier protein] <=> Adenosine 3',5'-bisphosphate + Acyl-carrier protein (R01625, EC 2.7.8.7). Catalysed by holo-[acyl-carrier protein] synthase: acpS (K0H60_15140).

Other genes on the map
K0H60_02010: acyl carrier protein [K02078]
K0H60_02015: acyl carrier protein [K02078]
acpP (K0H60_12920): acyl carrier protein [K02078]
